# Oxidative phosphorylation - Yersinia ruckeri YRB
KEGG pathway yru00190
Organism: Yersinia ruckeri YRB (Prokaryotes > Bacteria > Enterobacteria > Yersinia)
The steps and any description are KEGG's general ones. This genome's genes are matched to them by orthology.
Class: Metabolism > Energy metabolism

Reactions:
- Succinate + Quinone => Fumarate + Hydroquinone. Quinone + Succinate <=> Hydroquinone + Fumarate (R02164, EC 1.3.5.1). Catalysed by succinate dehydrogenase flavoprotein subunit: sdhA (BD65_3029); succinate dehydrogenase iron-sulfur subunit: sdhB (BD65_3030); succinate dehydrogenase cytochrome b subunit: sdhC (BD65_3027); succinate dehydrogenase membrane anchor subunit: sdhD (BD65_3028); succinate dehydrogenase flavoprotein subunit: frdA (BD65_2279); succinate dehydrogenase iron-sulfur subunit: frdB (BD65_2278); succinate dehydrogenase subunit C: frdC (BD65_2277); succinate dehydrogenase subunit D: frdD (BD65_2276).
- Ubiquinone + NADH + H+ => Ubiquinol + NAD+. Ubiquinone + NADH + H+ + 4 H+ <=> Ubiquinol + NAD+ + 4 H+ (R11945, EC 7.1.1.2). Catalysed by NADH-quinone oxidoreductase subunit A: BD65_847; NADH-quinone oxidoreductase subunit B: nuoB (BD65_846); NADH-quinone oxidoreductase subunit E: nuoE (BD65_844); NADH-quinone oxidoreductase subunit F: nuoF (BD65_843); NADH-quinone oxidoreductase subunit G: nuoG (BD65_842); NADH-quinone oxidoreductase subunit H: nuoH (BD65_841); NADH-quinone oxidoreductase subunit I: BD65_840; NADH-quinone oxidoreductase subunit J: nuoJ (BD65_839); NADH-quinone oxidoreductase subunit K: nuoK (BD65_838); NADH-quinone oxidoreductase subunit L: BD65_837; NADH-quinone oxidoreductase subunit M: nuoM (BD65_836); NADH-quinone oxidoreductase subunit N: BD65_835; NADH-quinone oxidoreductase subunit C/D: nuoD (BD65_845).

Other genes on the map:
- ndh (BD65_72): NADH dehydrogenase [K03885; EC 1.6.5.9]
- cyoE (BD65_2822): protoheme IX farnesyltransferase [K02257; EC 2.5.1.141]
- cyoD (BD65_2823): cytochrome o ubiquinol oxidase subunit IV [K02300]
- cyoC (BD65_2824): cytochrome o ubiquinol oxidase, subunit III [K02299]
- cyoB (BD65_2825): cytochrome o ubiquinol oxidase, subunit I [K02298; EC 7.1.1.3]
- cyoA (BD65_2826): ubiquinol oxidase, subunit II [K02297; EC 7.1.1.3]
- BD65_119: bacterial Cytochrome Ubiquinol Oxidase family protein [K00425; EC 7.1.1.7]
- cydA (BD65_3036): cytochrome d ubiquinol oxidase subunit 1 [K00425; EC 7.1.1.7]
- cydB (BD65_118): cytochrome d ubiquinol oxidase, subunit II [K00426; EC 7.1.1.7]
- cydB (BD65_3037): cytochrome d ubiquinol oxidase, subunit II [K00426; EC 7.1.1.7]
- BD65_3038: cyd operon protein YbgT [K00424; EC 7.1.1.7]
- atpA (BD65_1987): ATP synthase F1, alpha subunit [K02111; EC 7.1.2.2, 7.2.2.1]
- atpD (BD65_1989): ATP synthase F1, beta subunit [K02112; EC 7.1.2.2, 7.2.2.1]
- atpG (BD65_1988): ATP synthase F1, gamma subunit [K02115]
- atpH (BD65_1986): ATP synthase F1, delta subunit [K02113]
- atpC (BD65_1990): ATP synthase F1, epsilon subunit [K02114]
- atpB (BD65_1983): ATP synthase F0, A subunit [K02108]
- atpF (BD65_1985): ATP synthase F0, B subunit [K02109]
- atpE (BD65_1984): ATP synthase F0, C subunit [K02110]
- ppa (BD65_2328): inorganic pyrophosphatase [K01507; EC 3.6.1.1]
- ppk1 (BD65_1002): polyphosphate kinase 1 [K00937; EC 2.7.4.1]

Modules complete in this genome:
- Fumarate reductase, prokaryotes (M00150)
- Cytochrome bd ubiquinol oxidase (M00153)
- NADH:quinone oxidoreductase, prokaryotes (M00144)
- Succinate dehydrogenase, prokaryotes (M00149)
- Cytochrome o ubiquinol oxidase (M00417)
- F-type ATPase, prokaryotes and chloroplasts (M00157)
